Lipoprotein biosynthesis (diacylglyceryl transfer) in Kiloniella litopenaei

Class: Protein modification. Proteins placed by automatic annotation (unreviewed entries).

Member: phosphatidylglycerol--prolipoprotein diacylglyceryl transferase (EC 2.5.1.145). Genes: lgt (WH95_04450, A0A0M2R753)
  L-cysteinyl-[prolipoprotein] + a 1,2-diacyl-sn-glycero-3-phospho-(1'-sn-glycerol) = an S-1,2-diacyl-sn-glyceryl-L-cysteinyl-[prolipoprotein] + sn-glycerol 1-phosphate + H(+) [RHEA:56712]
